Glycerolipid metabolism in unclassified Clostridium (metagenomic species pangenome msp_0454)
Subsystem of Gut microbiome atlas model msp_0454, a genome-scale metabolic model of unclassified Clostridium (metagenomic species pangenome msp_0454). It holds 13 reactions.
The model file names no subsystems; reactions are grouped by the subsystem or pathway that their identifiers have in BiGG, VMH, KEGG or MetaCyc, so a group may be only a fragment of its pathway.

reaction | equation | compartment | EC | gene rule | PMID
Glycerol:NAD+ oxidoreductase | NADH + H+ + D-Glyceraldehyde → NAD + Glycerol | cytosol | 1.1.1.1, 1.1.1.2, 1.1.1.21, 1.1.1.72 | - | -
Glycerol:NADP+ oxidoreductase | NADPH + H+ + D-Glyceraldehyde → NADP + Glycerol | cytosol | 1.1.1.1, 1.1.1.2, 1.1.1.21, 1.1.1.72 | - | -
D-Glyceraldehyde:NAD+ oxidoreductase | H2O + NAD + D-Glyceraldehyde → NADH + 2 H+ + Glycerate | cytosol | 1.2.1.3 | - | -
acyl-CoA:sn-glycerol-3-phosphate 1-O-acyltransferase | Glycerol-3-phosphate + Acyl-CoA → CoA + 1-Acyl-sn-glycerol 3-phosphate | cytosol | 2.3.1.15 | - | -
1-acylglycerol-3-phosphate O-acyltransferase | 1-Acyl-sn-glycerol 3-phosphate + Acyl-CoA → CoA + 1,2-diacyl-sn-glycerol 3-phosphate | cytosol | 2.3.1.51 | - | -
Digalactosyl-diacylglycerol galactohydrolase | H2O + DGDG → Galactose + MGDG | cytosol | 3.2.1.22 | - | -
Glycerol-ester acylhydrolase | H2O + Glyceride → Carboxylic acid + H+ + Glycerol | cytosol | 3.1.1.23, 3.1.1.79 | - | -
ATP:1,2-diacylglycerol 3-phosphotransferase | ATP + 1,2-Diacyl-sn-glycerol → ADP + 1,2-diacyl-sn-glycerol 3-phosphate | cytosol | 2.7.1.107 | - | -
1,2-Diacyl-sn-glycerol acylhydrolase | H2O + 1,2-Diacyl-sn-glycerol → Carboxylic acid + H+ + Glyceride | cytosol | 3.1.1.3, 3.1.1.79 | - | -
UDPglucose:1,2-diacylglycerol 3-D-glucosyltransferase | UDP-glucose + 1,2-Diacyl-sn-glycerol ⇌ UDP + Glcbeta1->3acyl2Gro | cytosol | 2.4.1.157 | - | -
Diglucosyl diacylglycerol synthase | UDP-glucose + Glcbeta1->3acyl2Gro ⇌ UDP + Diglucosyl-diacylglycerol | cytosol | 2.4.1.- | - | -
Phosphatidylglycerol:membrane-derived-oligosaccharide-D-glucose | Phosphatidylglycerol + Diglucosyl-diacylglycerol ⇌ 1,2-Diacyl-sn-glycerol + Glycerophosphoglycoglycerolipid | cytosol | 2.7.8.20 | - | -
UDP-sulfoquinovose:diacylglycerol alpha-D-sulfoquinovosyltransferase | UDP-6-sulfoquinovose + 1,2-Diacyl-sn-glycerol ⇌ UDP + SQDG | cytosol | 2.4.1.- | - | -